RNA polymerase in Natronomonas pharaonis DSM 2160

Genome GCF_000026045.1 (Euryarchaeota); 10 of 16 orthologous groups present.

- RpoA, DNA-directed RNA polymerase, alpha subunit/40 kD subunit (COG0202): NP_RS07000 (WP_011323133.1, 247 aa)
- RpoB, DNA-directed RNA polymerase, beta subunit/140 kD subunit (COG0085): NP_RS00275 (WP_011321785.1, 521 aa), NP_RS00280 (WP_011321786.1, 610 aa)
- RpoC, DNA-directed RNA polymerase, beta' subunit/160 kD subunit (COG0086): NP_RS00285 (WP_232503990.1, 1060 aa), NP_RS00290 (WP_011321788.1, 894 aa)
- RpoF, DNA-directed RNA polymerase, subunit F (COG1460): NP_RS09095 (WP_011323550.1, 118 aa)
- RpoZ, DNA-directed RNA polymerase, subunit K/omega (COG1758): NP_RS07030 (WP_011323138.1, 57 aa)
- RPB5, DNA-directed RNA polymerase, subunit H, RpoH/RPB5 (COG2012): NP_RS00270 (WP_011321784.1, 75 aa)
- RPB7, DNA-directed RNA polymerase, subunit E'/Rpb7 (COG1095): NP_RS12505 (WP_011324241.1, 189 aa)
- RPB9, DNA-directed RNA polymerase, subunit M/Transcription elongation factor TFIIS (COG1594): NP_RS00930 (WP_011321911.1, 108 aa), NP_RS12175 (WP_011324172.1, 107 aa)
- RPB11, DNA-directed RNA polymerase, subunit L/RPAC2 (COG1761): NP_RS10290 (WP_011323788.1, 94 aa)
- RPC10, DNA-directed RNA polymerase, subunit RPC12/RpoP, contains C4-type Zn-finger (COG1996): NP_RS12890 (WP_011324318.1, 44 aa)
Not found in this genome: RpoD (COG0568), RpoE (COG1595), RpoE (COG3343), RpoEps (COG5503), RpoN (COG1508), FliA (COG1191)
